Organism: Pseudooceanicola batsensis HTCC2597. Proteins placed by automatic annotation (unreviewed entries).

Sub-pathway: S-methyl-5-thio-alpha-D-ribose 1-phosphate from S-methyl-5'-thioadenosine (phosphorylase route)
Step 1 of 1: S-methyl-5'-thioadenosine phosphorylase (EC 2.4.2.28). Genes: mtnP (OB2597_15925, A3TZ67)
  S-methyl-5'-thioadenosine + phosphate = 5-(methylsulfanyl)-alpha-D-ribose 1-phosphate + adenine [RHEA:11852]

Pathway: L-methionine biosynthesis via salvage pathway (amino-acid biosynthesis) in Pseudooceanicola batsensis HTCC2597.
